One subsystem of Corynebacterium-Pseudopelargi (paromita98/RECONSTRUCTION-OF-GENOME-SCALE-METABOLIC-MODEL), a genome-scale metabolic model of Corynebacterium pseudopelargi: 5 reactions and 1 gene.

- H2O + NADP => Phosphate + NAD in the cytosol. NADP+ 2'-phosphohydrolase (EC 3.1.3.2), encoded by NZ_CP033898_1_267954_269054.
- H2O + FMN => Phosphate + Riboflavin in the cytosol. Riboflavin-5-phosphate phosphohydrolase (acid optimum) (EC 3.1.3.2), encoded by NZ_CP033898_1_267954_269054.
- H2O + Glycerone-phosphate => Phosphate + Glycerone in the cytosol. Glycerone phosphate phosphohydrolase (alkaline optimum) (EC 3.1.3.2), encoded by NZ_CP033898_1_267954_269054.
- H2O + Thiamine phosphate => Phosphate + Thiamin in the cytosol. thiamin monophosphate phosphohydrolase (EC 3.1.3.2), encoded by NZ_CP033898_1_267954_269054.
- H2O + 4-Nitrophenyl phosphate => Phosphate + PNP in the cytosol. 4-Nitrophenyl phosphate phosphohydrolase (EC 3.1.3.2), encoded by NZ_CP033898_1_267954_269054.

Subsystem: phosphate acquisition